MapMan bin: Nutrient uptake > sulfur assimilation
Species: Oryza sativa ssp. indica
Database: MapMan bin assignment (PLAZA 5.0)
Identifier: 25.2
Parent bin: Nutrient uptake
Child terms with annotated genes: Nutrient uptake > sulfur assimilation > sulfate assimilation (7); Nutrient uptake > sulfur assimilation > sulfite detoxification (2)

Nutrient uptake > sulfur assimilation > sulfate assimilation (7):
- OsR498G0305414000.01
- OsR498G0307030400.01
- OsR498G0407449600.01
- OsR498G0511123400.01
- OsR498G0714402400.01
- OsR498G0714613100.01
- OsR498G1120588100.01

Nutrient uptake > sulfur assimilation > sulfite detoxification (2):
- OsR498G0816515900.01
- OsR498G1221505500.01
